A KEGG organism pathway
Organism: Psychrobacter raelei (Prokaryotes > Bacteria > other Gammaproteobacteria > Psychrobacter)
Derived from the reference map by orthology, which does not show that the pathway is active here.
Only part of this genome's gene assignments is listed here.

[Reaction sequence 1]
1) L-Glutamate => gamma-L-Glutamyl-L-cysteine. ATP + L-Glutamate + L-Cysteine <=> ADP + Orthophosphate + gamma-L-Glutamyl-L-cysteine (R00894, EC 6.3.2.2). Catalysed by glutamate---cysteine ligase: gshA (MN210_00320).
2) gamma-L-Glutamyl-L-cysteine => Glutathione. ATP + gamma-L-Glutamyl-L-cysteine + Glycine <=> ADP + Orthophosphate + Glutathione (R00497, EC 6.3.2.3). Catalysed by glutathione synthase: gshB (MN210_03625).

[Further reactions]
* 5-Oxoproline => L-Glutamate. ATP + 5-Oxoproline + 2 H2O <=> ADP + Orthophosphate + L-Glutamate (R00251, EC 3.5.2.9). Catalysed by 5-oxoprolinase (ATP-hydrolysing) subunit A: pxpA (MN210_15255); 5-oxoprolinase (ATP-hydrolysing) subunit B: pxpB (MN210_19410).
* NADPH + Glutathione disulfide => NADP+ + Glutathione. 2 Glutathione + NADP+ <=> Glutathione disulfide + NADPH + H+ (R00115, EC 1.8.1.7). Catalysed by glutathione reductase (NADPH): gorA (MN210_13860).
* Glutathione => Cys-Gly + L-Glutamate. Glutathione + H2O <=> Cys-Gly + L-Glutamate (R00494, EC 3.4.19.13). Catalysed by gamma-glutamyltranspeptidase / glutathione hydrolase: ggt (MN210_08995).
* Cys-Gly => Glycine + L-Cysteine. Cys-Gly + H2O <=> L-Cysteine + Glycine (R00899, EC 3.4.11.2, 3.4.13.-). Catalysed by aminopeptidase N: pepN (MN210_06225); dipeptidase D: MN210_18195.
* Glutathione + L-Amino acid => (5-L-Glutamyl)-L-amino acid + Cys-Gly. Glutathione + L-Amino acid <=> Cys-Gly + (5-L-Glutamyl)-L-amino acid (R01262, EC 2.3.2.2). Catalysed by gamma-glutamyltranspeptidase / glutathione hydrolase: ggt.
* R-S-Glutathione => R-S-Cysteinylglycine + L-Glutamate. R-S-Glutathione + H2O <=> R-S-Cysteinylglycine + L-Glutamate (R03916, EC 2.3.2.2). Catalysed by gamma-glutamyltranspeptidase / glutathione hydrolase: ggt.
* R-S-Cysteinylglycine => S-Substituted L-cysteine + Glycine. R-S-Cysteinylglycine + H2O <=> S-Substituted L-cysteine + Glycine (R04951, EC 3.4.11.2, 3.4.13.-). Catalysed by aminopeptidase N: pepN; dipeptidase D: MN210_18195.

The pathway described above: Glutathione metabolism - Psychrobacter raelei
KEGG pathway prae00480
Class: Metabolism > Metabolism of other amino acids

[Modules complete in this genome]
* Glutathione biosynthesis, glutamate => glutathione (M00118)
